Organism: Oryza sativa ssp. japonica
Source: MapMan bin assignment (PLAZA 5.0)

Genes assigned to this bin (2):
- LOC4333528 (organic cation/carnitine transporter 7)
- LOC4343669 (organic cation/carnitine transporter 7)

MapMan bin: Solute transport > carrier-mediated transport > MFS superfamily > OCT family > nicotinate transporter (NiaP)
Identifier: 24.2.2.3.1
Parent bin: Solute transport > carrier-mediated transport > MFS superfamily > OCT family
